# Phytohormone action > abscisic acid > biosynthesis > neoxanthin cleavage protein

Organism: Citrus clementina
Source: MapMan bin assignment (PLAZA 5.0)

Genes assigned to this bin (3):
- LOC18046011 (9-cis-epoxycarotenoid dioxygenase NCED3, chloroplastic)
- LOC18050641 (probable 9-cis-epoxycarotenoid dioxygenase NCED5, chloroplastic)
- LOC18032346 (9-cis-epoxycarotenoid dioxygenase NCED6, chloroplastic)

Identifier: 11.1.1.4
Parent bin: Phytohormone action > abscisic acid > biosynthesis
